Organism: Mus musculus (translated from human by orthology)

Regulation collected from pathway and interaction resources:
Binding partners, no direction known: Nomo1 [HINT, HPRD, SPIKE; PMID 33961781, 35271311, 15257293, 16713569]

Target: Ncln
Identifier: Q8VCM8
Protein name: BOS complex subunit NCLN